Pathway: Glycosphingolipid biosynthesis - lacto and neolacto series - Scophthalmus maximus (turbot)
KEGG pathway smau00601
Organism: Scophthalmus maximus (turbot) (Eukaryotes > Animals > Fishes > other Teleostei)
The steps and any description are KEGG's general ones. This genome's genes are matched to them by orthology.
Class: Metabolism > Glycan biosynthesis and metabolism

Glycosphingolipid biosynthesis, lacto-series, LacCer => Lc4Cer (module M00070, complete in this genome):
Step 1: Lactosylceramide => Lc3Cer. UDP-N-acetyl-D-glucosamine + Lactosylceramide <=> UDP + Lc3Cer (R05971, EC 2.4.1.206). Catalysed by beta-1,3-N-acetylglucosaminyltransferase 5: b3gnt5b (118310392).
Step 2: Lc3Cer => Lc4Cer. UDP-D-galactose + Lc3Cer <=> UDP + Lc4Cer (R06006, EC 2.4.1.86). Catalysed by beta-1,3-galactosyltransferase 1: b3galt1b (118282788), 118310643; beta-1,3-galactosyltransferase 2: 118310518, 118313255, 118313256, 118313257, b3galt2 (118317944), b3galt8 (118318652), 118319928.

Further reactions:
* Lc3Cer => Paragloboside. UDP-D-galactose + Lc3Cer <=> UDP + Paragloboside (R05977, EC 2.4.1.275, 2.4.1.-). Catalysed by beta-1,4-galactosyltransferase 1: b4galt1l (118320057); beta-1,4-galactosyltransferase 2: b4galt2 (118310927); beta-1,4-galactosyltransferase 3: si:dkey-199f5.8 (118315798), b4galt3 (118317216); beta-1,4-galactosyltransferase 4: b4galt4 (118301093).
* Lc4Cer => 3'-isoLM1. CMP-N-acetylneuraminate + Lc4Cer <=> CMP + 3'-isoLM1 (R06153, EC 2.4.3.6). Catalysed by N-acetyllactosaminide alpha-2,3-sialyltransferase (sialyltransferase 6): st3gal3b (118311574), 118318588; beta-galactoside alpha-2,3-sialyltransferase (sialyltransferase 4C): st3gal4 (118299208).
* Paragloboside => nLc5Cer. UDP-N-acetyl-D-glucosamine + Paragloboside <=> UDP + nLc5Cer (R05975, EC 2.4.1.149). Catalysed by N-acetyllactosaminide beta-1,3-N-acetylglucosaminyltransferase: b3gnt2b (118283271), si:dkey-175m17.6 (118284735), si:dkey-160o24.3 (118319113); beta-1,3-N-acetylglucosaminyltransferase 3: 118300122, 118317900.
* nLc5Cer => nLc6Cer. UDP-D-galactose + nLc5Cer <=> UDP + nLc6Cer (R06033, EC 2.4.1.-). Catalysed by beta-1,4-galactosyltransferase 1: b4galt1l; beta-1,4-galactosyltransferase 3: si:dkey-199f5.8, b4galt3; beta-1,4-galactosyltransferase 4: b4galt4.
* nLc6Cer => nLc7Cer. UDP-N-acetyl-D-glucosamine + nLc6Cer <=> UDP + nLc7Cer (R05974, EC 2.4.1.149). Catalysed by N-acetyllactosaminide beta-1,3-N-acetylglucosaminyltransferase: b3gnt2b, si:dkey-175m17.6, si:dkey-160o24.3; beta-1,3-N-acetylglucosaminyltransferase 3: 118300122, 118317900.
* VI2Fuc-nLc6 => (Gal)3 (Glc)1 (GlcNAc)2 (LFuc)2 (Cer)1. GDP-L-fucose + VI2Fuc-nLc6 <=> GDP + G00081 (R06076, EC 2.4.1.152). Catalysed by 4-galactosyl-N-acetylglucosaminide 3-alpha-L-fucosyltransferase: fut9a (118286474), 118288601, 118291861, 118291985, 118317708; galactoside alpha-1,3-fucosyltransferase 4: 118299118.
* (Gal)3 (Glc)1 (GlcNAc)2 (LFuc)2 (Cer)1 => Trifucosyl Lewis y. GDP-L-fucose + G00081 <=> GDP + Trifucosyl Lewis y (R06227, EC 2.4.1.152, 2.4.1.-). Catalysed by 4-galactosyl-N-acetylglucosaminide 3-alpha-L-fucosyltransferase: fut9a, 118288601, 118291861, 118291985, 118317708; galactoside alpha-1,3-fucosyltransferase 4: 118299118.
* nLc6Cer => V3Fuc-nLc6Cer. GDP-L-fucose + nLc6Cer <=> GDP + V3Fuc-nLc6Cer (R06038, EC 2.4.1.152, 2.4.1.-). Catalysed by 4-galactosyl-N-acetylglucosaminide 3-alpha-L-fucosyltransferase: fut9a, 118288601, 118291861, 118291985, 118317708; galactoside alpha-1,3-fucosyltransferase 4: 118299118.
* V3Fuc-nLc6Cer => V3Fuc,III3Fuc-nLc6Cer. GDP-L-fucose + V3Fuc-nLc6Cer <=> GDP + V3Fuc,III3Fuc-nLc6Cer (R06221, EC 2.4.1.152, 2.4.1.-). Catalysed by 4-galactosyl-N-acetylglucosaminide 3-alpha-L-fucosyltransferase: fut9a, 118288601, 118291861, 118291985, 118317708; galactoside alpha-1,3-fucosyltransferase 4: 118299118.
* nLc6Cer => III3Fuc-nLc6Cer. GDP-L-fucose + nLc6Cer <=> GDP + III3Fuc-nLc6Cer (R06230, EC 2.4.1.152, 2.4.1.-). Catalysed by 4-galactosyl-N-acetylglucosaminide 3-alpha-L-fucosyltransferase: fut9a, 118288601, 118291861, 118291985, 118317708; galactoside alpha-1,3-fucosyltransferase 4: 118299118.
* IV2Fuc-nLc4Cer => III3,IV2Fuc-nLc4Cer. GDP-L-fucose + IV2Fuc-nLc4Cer <=> GDP + III3,IV2Fuc-nLc4Cer (R06095, EC 2.4.1.152, 2.4.1.-). Catalysed by 4-galactosyl-N-acetylglucosaminide 3-alpha-L-fucosyltransferase: fut9a, 118288601, 118291861, 118291985, 118317708; galactoside alpha-1,3-fucosyltransferase 4: 118299118.
* Paragloboside => III3Fuc-nLc4Cer. GDP-L-fucose + Paragloboside <=> GDP + III3Fuc-nLc4Cer (R06025, EC 2.4.1.152, 2.4.1.-). Catalysed by 4-galactosyl-N-acetylglucosaminide 3-alpha-L-fucosyltransferase: fut9a, 118288601, 118291861, 118291985, 118317708; galactoside alpha-1,3-fucosyltransferase 4: 118299118.
* Sialyl-3-paragloboside => 3',8'-LD1. CMP-N-acetylneuraminate + Sialyl-3-paragloboside <=> CMP + 3',8'-LD1 (R06032, EC 2.4.3.8). Catalysed by alpha-N-acetylneuraminate alpha-2,8-sialyltransferase (sialyltransferase 8A): st8sia1 (118287693).
* Sialyl-3-paragloboside => IV3NeuAc,III3Fuc-nLc4Cer. GDP-L-fucose + Sialyl-3-paragloboside <=> GDP + IV3NeuAc,III3Fuc-nLc4Cer (R06075, EC 2.4.1.-). Catalysed by galactoside alpha-1,3-fucosyltransferase 4: 118299118; galactoside alpha-1,3-fucosyltransferase 7: fut7 (118284500), 118313708.
* nLc8Cer => (Gal)4 (Glc)1 (GlcNAc)3 (LFuc)1 (Cer)1. GDP-L-fucose + nLc8Cer <=> GDP + G00084 (R06039, EC 2.4.1.152, 2.4.1.-). Catalysed by 4-galactosyl-N-acetylglucosaminide 3-alpha-L-fucosyltransferase: fut9a, 118288601, 118291861, 118291985, 118317708; galactoside alpha-1,3-fucosyltransferase 4: 118299118.
* (Gal)4 (Glc)1 (GlcNAc)3 (LFuc)1 (Cer)1 => (Gal)4 (Glc)1 (GlcNAc)3 (LFuc)2 (Cer)1. GDP-L-fucose + G00084 <=> GDP + G00085 (R06222, EC 2.4.1.152, 2.4.1.-). Catalysed by 4-galactosyl-N-acetylglucosaminide 3-alpha-L-fucosyltransferase: fut9a, 118288601, 118291861, 118291985, 118317708; galactoside alpha-1,3-fucosyltransferase 4: 118299118.
* (Gal)4 (Glc)1 (GlcNAc)3 (LFuc)2 (Cer)1 => (Gal)4 (Glc)1 (GlcNAc)3 (LFuc)3 (Cer)1. GDP-L-fucose + G00085 <=> GDP + G00086 (R06224, EC 2.4.1.152, 2.4.1.-). Catalysed by 4-galactosyl-N-acetylglucosaminide 3-alpha-L-fucosyltransferase: fut9a, 118288601, 118291861, 118291985, 118317708; galactoside alpha-1,3-fucosyltransferase 4: 118299118.

Modules complete in this genome:
* Glycosphingolipid biosynthesis, lacto-series, LacCer => Lc4Cer (M00070)
* Glycosphingolipid biosynthesis, neolacto-series, LacCer => nLc4Cer (M00071)
